EMBL GEMs Pseudoalteromonas spongiae UST010723 006: Methionine Metabolism
Organism: Pseudoalteromonas spongiae UST010723 006
18 reactions and 16 genes.
The model file names no subsystems; reactions are grouped by the subsystem or pathway that their identifiers have in BiGG, VMH, KEGG or MetaCyc, so a group may be only a fragment of its pathway.

reaction | equation | compartment | EC | gene rule | PMID
HSERTA: Homoserine O trans acetylase | Acetyl-CoA + L-Homoserine ⇌ CoA + O Acetyl L homoserine | cytosol | 2.3.1.31 | WP_010558365.1 | -
AHSERL2: O acetylhomoserine  thiol  lyase | Hydrogen sulfide + O Acetyl L homoserine → Acetate + H+ + L-Homocysteine | cytosol | 2.5.1.49 | - | -
AHCi: Adenosylhomocysteinase | S-Adenosyl-L-homocysteine + H2O ⇌ Adenosine + L-Homocysteine | cytosol | 3.3.1.1 | - | -
METS: Methionine synthase | 5-Methyltetrahydrofolate + L-Homocysteine → H+ + L-Methionine + 5,6,7,8-Tetrahydrofolate | cytosol | 2.1.1.13 | WP_010559884.1 or WP_010561866.1 or WP_010561867.1 | -
METAT: Methionine adenosyltransferase | ATP + H2O + L-Methionine → S-Adenosyl-L-methionine + Phosphate + Diphosphate | cytosol | 2.5.1.6 | WP_010561006.1 | -
CYTOM: Cytosine 5 methyltransferase | S-Adenosyl-L-methionine + Cytosine ⇌ S-Adenosyl-L-homocysteine + H+ + 5-Methylcytosine | cytosol | 2.1.1.37 | - | -
AHCYSNS: S-adenosylhomocysteine nucleosidase | S-Adenosyl-L-homocysteine + H2O → Adenine + S-Ribosyl-L-homocysteine | cytosol | 3.2.2.9 | WP_010559146.1 or WP_010559612.1 | -
RHCCE: S-ribosylhomocysteine cleavage enzyme | S-Ribosyl-L-homocysteine → 4,5-dihydroxy-2,3-pentanedione + L-Homocysteine | cytosol | 4.4.1.21 | - | -
DHPTDCs: 4,5-dihydroxy-2,3-pentanedione cyclization (spontaneous) | 4,5-dihydroxy-2,3-pentanedione → H2O + 4-hydroxy-5-methyl-3(2H)-furanone | cytosol | - | none (spontaneous) | -
METS_1: METS | 5-Methyltetrahydrofolate + L-Homocysteine → L-Methionine + 5,6,7,8-Tetrahydrofolate | cytosol | 2.1.1.13 | WP_010559884.1 or WP_010561866.1 | -
METGL: Methionine g lyase | H2O + L-Methionine → 2-Oxobutanoate + Ammonium + Methanethiol | cytosol | 4.4.1.11 | WP_010559686.1 | -
METOX1s: Methionine oxidation (spontaneous) | Hydrogen peroxide + L-Methionine → H2O + L-Methionine Sulfoxide | cytosol | - | none (spontaneous) | -
METSOXR1: L-methionine-S-oxide reductase | L-Methionine Sulfoxide + Reduced thioredoxin → H2O + L-Methionine + Oxidized thioredoxin | cytosol | 1.8.4.14 | WP_010562035.1 or WP_010562234.1 or (WP_010561660.1 and WP_010562035.1) or (WP_010562035.1 and WP_010562308.1) | -
METOX2s: Methionine oxidation 2 (spontaneous) | Hydrogen peroxide + L-Methionine → H2O + L-methionine-R-sulfoxide | cytosol | - | none (spontaneous) | -
METSOXR2: L-methionine-R-sulfoxide reductase | L-methionine-R-sulfoxide + Reduced thioredoxin → H2O + L-Methionine + Oxidized thioredoxin | cytosol | 1.8.4.14 | WP_010562234.1 or (WP_010559992.1 and WP_010561660.1) or (WP_010559992.1 and WP_010562308.1) | -
HSST: Homoserine O-succinyltransferase | L-Homoserine + Succinyl-CoA → CoA + O-Succinyl-L-homoserine | cytosol | 2.3.1.46 | WP_010561868.1 | -
SHSL1: O-succinylhomoserine lyase (L-cysteine) | L-Cysteine + O-Succinyl-L-homoserine → L-Cystathionine + H+ + Succinate | cytosol | 2.5.1.48 | WP_010562145.1 | -
CYSTL: Cystathionine b-lyase | L-Cystathionine + H2O → L-Homocysteine + Ammonium + Pyruvate | cytosol | 4.4.1.8 | WP_010559916.1 | -